A KEGG organism pathway
Organism: Dinoroseobacter shibae (Prokaryotes > Bacteria > Alphaproteobacteria > Dinoroseobacter)
Projected from a reference pathway through KEGG orthologs, so not all of it need apply to this organism.

Reactions
  Daidzin => Daidzein. Daidzin + H2O <=> Daidzein + beta-D-Glucose (R13051, EC 3.2.1.21). Catalysed by beta-glucosidase: bglA (Dshi_1654).
  Genistin => Genistein. Genistin + H2O <=> Genistein + beta-D-Glucose (R13052, EC 3.2.1.21). Catalysed by beta-glucosidase: bglA.
  Isoquercitrin => Quercetin. Isoquercitrin + H2O <=> Quercetin + beta-D-Glucose (R13065, EC 3.2.1.21). Catalysed by beta-glucosidase: bglA.
  Naringenin 7-O-beta-D-glucoside => Naringenin. Naringenin 7-O-beta-D-glucoside + H2O <=> Naringenin + beta-D-Glucose (R13081, EC 3.2.1.21). Catalysed by beta-glucosidase: bglA.

This pathway is Degradation of flavonoids - Dinoroseobacter shibae.
KEGG pathway dsh00946
Class: Metabolism > Biosynthesis of other secondary metabolites
